# Aco001600 targets (part 1 of 3)

Organism: Ananas comosus
Source: PlantRegMap
Method: promoter scan with the factor's binding motif, no further support

Genes with the motif in their promoter (7522):
Aco011077, Aco015559, Aco016102, Aco013110, Aco031794, Aco014315, Aco021007, Aco008259, Aco017484, Aco025179, Aco018916, Aco025133, Aco015141, Aco000401, Aco017986, Aco010087, Aco011507, Aco022627, Aco021518, Aco026770, Aco006049, Aco000330, Aco012464, Aco021292, Aco004800,
Aco021377, Aco018905, Aco009987, Aco024071, Aco009951, Aco001102, Aco003224, Aco007626, Aco012999, Aco023766, Aco010607, Aco011899, Aco022585, Aco025874, Aco001740, Aco010631, Aco014185, Aco023189, Aco020317, Aco011010, Aco017171, Aco001908, Aco027011, Aco023133, Aco026322,
Aco013222, Aco016871, Aco003816, Aco002732, Aco005627, Aco012691, Aco029441, Aco025358, Aco001682, Aco028484, Aco020714, Aco011201, Aco008931, Aco005355, Aco029935, Aco024062, Aco026888, Aco024763, Aco029817, Aco003806, Aco031329, Aco017740, Aco024254, Aco010592, Aco004627,
Aco020137, Aco030848, Aco024987, Aco014242, Aco020806, Aco029392, Aco005449, Aco022858, Aco016078, Aco015387, Aco012399, Aco012830, Aco030868, Aco017616, Aco003254, Aco010311, Aco021109, Aco007169, Aco007047, Aco013352, Aco016614, Aco002391, Aco007559, Aco023151, Aco003567,
Aco016617, Aco011293, Aco011647, Aco013374, Aco007862, Aco016450, Aco019560, Aco013822, Aco027845, Aco020631, Aco007921, Aco021975, Aco025502, Aco011650, Aco018260, Aco000333, Aco018022, Aco013877, Aco019231, Aco029840, Aco002982, Aco007060, Aco026675, Aco019387, Aco008408,
Aco002734, Aco008694, Aco007790, Aco019534, Aco002429, Aco011351, Aco004514, Aco017187, Aco005590, Aco023198, Aco030586, Aco016142, Aco000898, Aco017911, Aco013516, Aco006531, Aco024638, Aco015615, Aco006584, Aco010271, Aco017741, Aco024115, Aco009912, Aco016218, Aco005353,
Aco017177, Aco010447, Aco021444, Aco001697, Aco009371, Aco021389, Aco011149, Aco011658, Aco012492, Aco005584, Aco016562, Aco013195, Aco017824, Aco024375, Aco002485, Aco002901, Aco009366, Aco005361, Aco031565, Aco027509, Aco009124, Aco011719, Aco016403, Aco028561, Aco027662,
Aco022305, Aco013743, Aco013448, Aco022986, Aco011187, Aco017271, Aco012035, Aco029395, Aco005868, Aco010129, Aco026785, Aco009310, Aco022216, Aco010284, Aco003589, Aco010191, Aco012637, Aco018392, Aco024270, Aco015867, Aco015318, Aco026249, Aco013401, Aco028025, Aco012373,
Aco022517, Aco017525, Aco009553, Aco021282, Aco013313, Aco021915, Aco013382, Aco008158, Aco018270, Aco005630, Aco026180, Aco017304, Aco015130, Aco007418, Aco014660, Aco029784, Aco015056, Aco002455, Aco006221, Aco018089, Aco014199, Aco018166, Aco023685, Aco000437, Aco002542,
Aco006450, Aco028330, Aco012384, Aco018218, Aco002248, Aco006300, Aco001787, Aco002398, Aco020320, Aco008314, Aco000522, Aco002008, Aco021382, Aco003730, Aco029677, Aco007912, Aco027751, Aco005387, Aco012038, Aco007278, Aco004344, Aco010645, Aco013211, Aco011188, Aco009599,
Aco021114, Aco009339, Aco017105, Aco006337, Aco024914, Aco006520, Aco012360, Aco020370, Aco006700, Aco001397, Aco020390, Aco030481, Aco031450, Aco020897, Aco009916, Aco006360, Aco012794, Aco017489, Aco012860, Aco016524, Aco001785, Aco016360, Aco010455, Aco020398, Aco001019,
Aco012542, Aco010541, Aco009710, Aco006170, Aco026825, Aco010760, Aco003439, Aco017834, Aco015481, Aco014825, Aco018457, Aco000944, Aco007602, Aco007406, Aco011581, Aco029538, Aco013294, Aco007244, Aco023118, Aco016827, Aco011605, Aco016983, Aco000992, Aco017479, Aco005846,
Aco008918, Aco020224, Aco026346, Aco001773, Aco022073, Aco013400, Aco029519, Aco003634, Aco016595, Aco016255, Aco016034, Aco003856, Aco010285, Aco011387, Aco011730, Aco020382, Aco027284, Aco019233, Aco001495, Aco019103, Aco000184, Aco018198, Aco031530, Aco015249, Aco002239,
Aco013873, Aco002204, Aco023917, Aco022017, Aco007265, Aco006341, Aco018782, Aco009156, Aco003949, Aco003825, Aco015525, Aco009691, Aco018444, Aco014163, Aco004592, Aco028722, Aco015604, Aco022495, Aco015423, Aco016607, Aco003948, Aco007932, Aco005329, Aco003257, Aco010234,
Aco022247, Aco024097, Aco012793, Aco008669, Aco019201, Aco010417, Aco009514, Aco028967, Aco003368, Aco002688, Aco015729, Aco025561, Aco007377, Aco020569, Aco027402, Aco001452, Aco029260, Aco004983, Aco024175, Aco016023, Aco013271, Aco004024, Aco008112, Aco006449, Aco012892,
Aco027283, Aco011757, Aco031832, Aco025335, Aco015698, Aco021276, Aco006819, Aco010944, Aco000821, Aco030721, Aco004476, Aco008186, Aco008943, Aco024953, Aco015641, Aco006448, Aco001661, Aco005392, Aco031221, Aco012498, Aco013221, Aco007481, Aco015546, Aco014917, Aco017468,
Aco017125, Aco009019, Aco022075, Aco029550, Aco028288, Aco008462, Aco026687, Aco002273, Aco018869, Aco024150, Aco029239, Aco014983, Aco009387, Aco029277, Aco010789, Aco004522, Aco013270, Aco010400, Aco004374, Aco020542, Aco015074, Aco005204, Aco009384, Aco017723, Aco022948,
Aco011881, Aco018837, Aco005854, Aco000616, Aco015052, Aco008261, Aco023288, Aco003632, Aco006087, Aco015299, Aco018058, Aco012324, Aco028855, Aco001333, Aco002385, Aco012230, Aco014099, Aco012120, Aco013204, Aco017920, Aco008138, Aco029114, Aco030730, Aco002306, Aco017967,
Aco020381, Aco031867, Aco028248, Aco013088, Aco013506, Aco023778, Aco024078, Aco025118, Aco000517, Aco017396, Aco014018, Aco013522, Aco000285, Aco015712, Aco018378, Aco018527, Aco025081, Aco027298, Aco002313, Aco000697, Aco011575, Aco014431, Aco010498, Aco017504, Aco011888,
Aco024640, Aco014033, Aco000100, Aco016662, Aco014262, Aco001964, Aco004293, Aco005690, Aco020309, Aco000658, Aco012142, Aco014192, Aco016709, Aco002422, Aco013740, Aco028390, Aco001052, Aco014325, Aco006474, Aco014844, Aco014034, Aco000174, Aco012925, Aco018149, Aco017528,
Aco016540, Aco003830, Aco005172, Aco000627, Aco007413, Aco005347, Aco020917, Aco016778, Aco013696, Aco014832, Aco002593, Aco004264, Aco020680, Aco015699, Aco020912, Aco015907, Aco000078, Aco011352, Aco023561, Aco025769, Aco009359, Aco030593, Aco006175, Aco028240, Aco026000,
Aco014457, Aco022746, Aco012295, Aco007880, Aco012378, Aco014300, Aco000249, Aco005237, Aco000922, Aco002682, Aco007600, Aco013863, Aco018259, Aco018817, Aco016049, Aco000154, Aco014670, Aco013616, Aco000372, Aco008342, Aco020121, Aco010143, Aco020311, Aco015073, Aco022880,
Aco021321, Aco029290, Aco006234, Aco006941, Aco028029, Aco023941, Aco011918, Aco009082, Aco005234, Aco006665, Aco027660, Aco015768, Aco015877, Aco010699, Aco022779, Aco018582, Aco008201, Aco002933, Aco014996, Aco010960, Aco002448, Aco009993, Aco011023, Aco014763, Aco019014,
Aco010521, Aco020679, Aco010542, Aco007956, Aco000322, Aco026951, Aco013421, Aco015811, Aco018179, Aco015664, Aco007777, Aco000544, Aco019942, Aco000781, Aco018338, Aco011866, Aco025248, Aco005927, Aco000228, Aco024329, Aco012541, Aco014309, Aco004376, Aco015911, Aco001972,
Aco007568, Aco004822, Aco005169, Aco029737, Aco017837, Aco022861, Aco002006, Aco011230, Aco013600, Aco004325, Aco025600, Aco011374, Aco003353, Aco015619, Aco022692, Aco028644, Aco015035, Aco008946, Aco006296, Aco029025, Aco014752, Aco031278, Aco007134, Aco029980, Aco024205,
Aco030863, Aco010590, Aco022383, Aco029727, Aco013456, Aco017241, Aco016805, Aco008812, Aco013854, Aco003215, Aco024207, Aco030715, Aco009244, Aco008607, Aco014154, Aco012439, Aco017268, Aco000739, Aco014424, Aco024242, Aco004774, Aco022958, Aco015217, Aco003802, Aco007871,
Aco028554, Aco018906, Aco021313, Aco024260, Aco027854, Aco008666, Aco017654, Aco001212, Aco029824, Aco006632, Aco001294, Aco024112, Aco020360, Aco026964, Aco000015, Aco020279, Aco018648, Aco004405, Aco011593, Aco005654, Aco006311, Aco030615, Aco001412, Aco019384, Aco019576,
Aco012301, Aco009145, Aco024996, Aco000040, Aco027397, Aco013276, Aco007268, Aco030485, Aco025407, Aco031099, Aco014791, Aco011528, Aco024672, Aco000260, Aco001819, Aco017075, Aco007567, Aco017378, Aco028348, Aco019788, Aco011891, Aco005124, Aco016103, Aco013699, Aco013719,
Aco007074, Aco029378, Aco001194, Aco021069, Aco016692, Aco008573, Aco006489, Aco001542, Aco028581, Aco024920, Aco013817, Aco008816, Aco019370, Aco014507, Aco008193, Aco024741, Aco005765, Aco018125, Aco011856, Aco018924, Aco015586, Aco028703, Aco018816, Aco030766, Aco002120,
Aco003172, Aco011649, Aco014831, Aco031118, Aco013213, Aco031870, Aco001620, Aco005019, Aco015395, Aco006200, Aco023220, Aco021725, Aco021332, Aco014827, Aco005900, Aco026980, Aco021043, Aco008288, Aco028911, Aco016058, Aco013713, Aco018523, Aco014271, Aco013909, Aco015390,
Aco009769, Aco010611, Aco009468, Aco006024, Aco005501, Aco026181, Aco007430, Aco017457, Aco006586, Aco012958, Aco009988, Aco000614, Aco005624, Aco030719, Aco021814, Aco025495, Aco019363, Aco027087, Aco002518, Aco012829, Aco028671, Aco013137, Aco008130, Aco022160, Aco021385,
Aco008700, Aco019396, Aco017140, Aco013473, Aco030035, Aco019382, Aco015633, Aco017733, Aco008009, Aco023695, Aco027069, Aco017451, Aco031666, Aco023988, Aco005877, Aco023982, Aco020508, Aco004966, Aco011662, Aco007004, Aco014462, Aco014549, Aco014601, Aco004418, Aco024134,
Aco009315, Aco005737, Aco028303, Aco002173, Aco003617, Aco018438, Aco002751, Aco016195, Aco011200, Aco011557, Aco016673, Aco005663, Aco020209, Aco007113, Aco018239, Aco011803, Aco029371, Aco013379, Aco029064, Aco016736, Aco029957, Aco001844, Aco001312, Aco002845, Aco003300,
Aco010266, Aco002932, Aco013327, Aco006461, Aco023275, Aco010169, Aco002382, Aco025589, Aco004578, Aco019865, Aco014778, Aco017109, Aco007043, Aco008597, Aco021778, Aco018224, Aco005261, Aco004903, Aco001895, Aco009426, Aco004755, Aco019240, Aco019807, Aco021582, Aco016376,
Aco021608, Aco026644, Aco002714, Aco018173, Aco006308, Aco012240, Aco004893, Aco000077, Aco013618, Aco026541, Aco012869, Aco012574, Aco004534, Aco025122, Aco016363, Aco017063, Aco031064, Aco008262, Aco021443, Aco013895, Aco009730, Aco003186, Aco003867, Aco017350, Aco017204,
Aco023272, Aco005330, Aco005826, Aco021184, Aco006402, Aco016350, Aco022971, Aco001526, Aco010389, Aco000109, Aco003402, Aco029963, Aco015750, Aco003163, Aco006030, Aco006668, Aco010753, Aco026861, Aco017249, Aco012036, Aco031409, Aco018631, Aco030223, Aco017516, Aco026217,
Aco018562, Aco001734, Aco018183, Aco011990, Aco013220, Aco025092, Aco014583, Aco021293, Aco004496, Aco001400, Aco005433, Aco023973, Aco002122, Aco015391, Aco022934, Aco020730, Aco007685, Aco012923, Aco011817, Aco005128, Aco027707, Aco013071, Aco015974, Aco031528, Aco011959,
Aco020744, Aco009458, Aco009756, Aco025166, Aco017583, Aco002416, Aco015169, Aco008680, Aco005016, Aco014321, Aco004347, Aco015384, Aco008340, Aco014254, Aco012785, Aco011235, Aco016850, Aco027053, Aco014751, Aco009215, Aco016013, Aco022207, Aco028397, Aco007124, Aco018795,
Aco025982, Aco028647, Aco022430, Aco022696, Aco007110, Aco017816, Aco022039, Aco009496, Aco027128, Aco008454, Aco012421, Aco003377, Aco026226, Aco026890, Aco008532, Aco004531, Aco013599, Aco005497, Aco014371, Aco012807, Aco010130, Aco014945, Aco004181, Aco015659, Aco006080,
Aco017530, Aco008017, Aco007703, Aco002741, Aco012268, Aco011281, Aco006963, Aco026304, Aco011297, Aco007403, Aco026138, Aco003102, Aco008253, Aco004078, Aco024703, Aco006222, Aco003686, Aco031316, Aco014906, Aco007435, Aco019522, Aco003653, Aco031627, Aco006814, Aco031345,
Aco031708, Aco012816, Aco028401, Aco017954, Aco017093, Aco022809, Aco025024, Aco026929, Aco016669, Aco007892, Aco000197, Aco025686, Aco000914, Aco028186, Aco012363, Aco002566, Aco004184, Aco000997, Aco007989, Aco010438, Aco018528, Aco020408, Aco019644, Aco006315, Aco003493,
Aco000423, Aco009484, Aco023605, Aco006602, Aco009863, Aco004801, Aco021189, Aco012798, Aco000567, Aco012274, Aco005394, Aco012937, Aco026223, Aco029272, Aco001354, Aco016068, Aco008559, Aco001201, Aco021767, Aco008881, Aco015990, Aco001236, Aco009865, Aco029164, Aco025394,
Aco031384, Aco012283, Aco007425, Aco026803, Aco008043, Aco000515, Aco007272, Aco009667, Aco009557, Aco019525, Aco013412, Aco001210, Aco008889, Aco012347, Aco012365, Aco010157, Aco018918, Aco005675, Aco014147, Aco019317, Aco011287, Aco024586, Aco013346, Aco025983, Aco012843,
Aco013953, Aco012535, Aco003875, Aco018718, Aco018441, Aco030499, Aco015574, Aco015645, Aco028952, Aco019733, Aco007237, Aco019316, Aco001293, Aco006304, Aco015566, Aco010523, Aco022604, Aco010132, Aco010664, Aco005284, Aco002099, Aco009372, Aco010568, Aco001971, Aco020850,
Aco031279, Aco014433, Aco027422, Aco009460, Aco005466, Aco029248, Aco011810, Aco001547, Aco005102, Aco011133, Aco014211, Aco010777, Aco007958, Aco000936, Aco018566, Aco024018, Aco031795, Aco011089, Aco003691, Aco011933, Aco015258, Aco007030, Aco008557, Aco028667, Aco015381,
Aco019827, Aco003672, Aco009038, Aco029728, Aco008244, Aco007861, Aco023125, Aco020290, Aco010387, Aco018501, Aco009087, Aco028158, Aco009052, Aco002221, Aco015681, Aco004641, Aco003684, Aco003683, Aco031594, Aco006350, Aco001916, Aco016012, Aco014478, Aco006622, Aco021553,
Aco000114, Aco029140, Aco000127, Aco006648, Aco006504, Aco012009, Aco001722, Aco004754, Aco024327, Aco013742, Aco018691, Aco010106, Aco013497, Aco026497, Aco010819, Aco017096, Aco003266, Aco015769, Aco001645, Aco015886, Aco007250, Aco013861, Aco017933, Aco013474, Aco006715,
Aco018519, Aco003625, Aco025155, Aco006238, Aco014514, Aco007358, Aco029230, Aco004926, Aco029101, Aco018121, Aco029109, Aco023645, Aco015002, Aco029329, Aco006192, Aco016053, Aco026994, Aco004219, Aco011113, Aco002548, Aco014383, Aco019564, Aco018569, Aco023966, Aco018638,
Aco003150, Aco016253, Aco029587, Aco014568, Aco017999, Aco005831, Aco021134, Aco006988, Aco015722, Aco009755, Aco010928, Aco006488, Aco003754, Aco015527, Aco004819, Aco005780, Aco019012, Aco027248, Aco025134, Aco022223, Aco029442, Aco011531, Aco026724, Aco018002, Aco015271,
Aco002551, Aco004246, Aco025072, Aco014399, Aco004064, Aco003249, Aco012114, Aco012652, Aco006468, Aco018023, Aco031414, Aco024021, Aco008350, Aco020157, Aco029183, Aco021427, Aco015695, Aco009827, Aco010638, Aco022723, Aco009033, Aco027974, Aco010228, Aco012810, Aco028653,
Aco022920, Aco029531, Aco012629, Aco022283, Aco015661, Aco013690, Aco018700, Aco011521, Aco017595, Aco000370, Aco028887, Aco019310, Aco000318, Aco016891, Aco005232, Aco026868, Aco012866, Aco011252, Aco010954, Aco003508, Aco007869, Aco000612, Aco019003, Aco017155, Aco025864,
Aco009523, Aco002636, Aco000136, Aco016152, Aco000321, Aco020894, Aco008718, Aco010545, Aco003748, Aco012271, Aco021488, Aco013248, Aco011411, Aco001263, Aco000122, Aco016887, Aco016408, Aco020681, Aco004861, Aco019054, Aco020043, Aco004420, Aco006747, Aco007589, Aco013492,
Aco002199, Aco003324, Aco030876, Aco027399, Aco006756, Aco006545, Aco003426, Aco005078, Aco006578, Aco024556, Aco026628, Aco004407, Aco018671, Aco026350, Aco000970, Aco017643, Aco008150, Aco020528, Aco014661, Aco016239, Aco012707, Aco028897, Aco008736, Aco030792, Aco021212,
Aco031516, Aco029536, Aco011143, Aco018998, Aco012749, Aco011460, Aco019932, Aco015401, Aco006687, Aco011615, Aco000135, Aco015307, Aco017702, Aco019862, Aco019202, Aco014788, Aco014662, Aco005953, Aco017831, Aco005754, Aco013654, Aco008014, Aco006161, Aco024276, Aco009402,
Aco016431, Aco002092, Aco016213, Aco013594, Aco007333, Aco012873, Aco018417, Aco022501, Aco021663, Aco012789, Aco023168, Aco015742, Aco021422, Aco029132, Aco003264, Aco012823, Aco008702, Aco030235, Aco004674, Aco021031, Aco024684, Aco007365, Aco012851, Aco012386, Aco012074,
Aco019892, Aco002214, Aco029634, Aco002280, Aco009236, Aco029105, Aco019252, Aco012357, Aco012956, Aco014821, Aco007581, Aco015383, Aco006320, Aco004610, Aco028568, Aco015676, Aco028850, Aco001840, Aco004422, Aco013576, Aco015998, Aco012454, Aco010966, Aco013357, Aco006608,
Aco019108, Aco021360, Aco009061, Aco002470, Aco004323, Aco021520, Aco005453, Aco009986, Aco012705, Aco019772, Aco003261, Aco026312, Aco004885, Aco017501, Aco008038, Aco001160, Aco004571, Aco000727, Aco003400, Aco016317, Aco001041, Aco004500, Aco004306, Aco009983, Aco002924,
Aco005276, Aco002532, Aco002080, Aco016073, Aco010725, Aco011049, Aco011554, Aco010838, Aco023200, Aco002983, Aco029301, Aco010533, Aco017136, Aco000046, Aco006118, Aco006399, Aco026081, Aco017570, Aco014548, Aco008767, Aco005214, Aco004601, Aco000399, Aco006599, Aco029128,
Aco008788, Aco005767, Aco014353, Aco023599, Aco010141, Aco001461, Aco001106, Aco008156, Aco014275, Aco020278, Aco003836, Aco004828, Aco002212, Aco006420, Aco017408, Aco005557, Aco015640, Aco012723, Aco010574, Aco023264, Aco011115, Aco029654, Aco028888, Aco012369, Aco028456,
Aco003621, Aco013670, Aco024784, Aco030222, Aco025087, Aco030492, Aco014076, Aco011176, Aco005775, Aco012969, Aco018139, Aco004128, Aco031170, Aco007690, Aco001380, Aco023039, Aco017456, Aco031835, Aco000060, Aco021375, Aco025822, Aco010081, Aco022054, Aco018072, Aco016496,
Aco005945, Aco003074, Aco011629, Aco002314, Aco004889, Aco007092, Aco028038, Aco015246, Aco012309, Aco007254, Aco010127, Aco020974, Aco021549, Aco029046, Aco020926, Aco006439, Aco023823, Aco015966, Aco000996, Aco025316, Aco009439, Aco009723, Aco011973, Aco011989, Aco020618,
Aco003106, Aco002415, Aco006769, Aco003191, Aco021839, Aco029657, Aco011112, Aco006975, Aco028893, Aco015793, Aco016295, Aco015188, Aco000751, Aco002201, Aco027356, Aco012857, Aco004530, Aco015382, Aco017510, Aco005844, Aco005777, Aco018355, Aco000518, Aco027484, Aco000680,
Aco017534, Aco017090, Aco003141, Aco013397, Aco029387, Aco009750, Aco025362, Aco018329, Aco011671, Aco018006, Aco015964, Aco012090, Aco012104, Aco027827, Aco014699, Aco010495, Aco011248, Aco004697, Aco008848, Aco023477, Aco007337, Aco002276, Aco003811, Aco017572, Aco030795,
Aco012915, Aco004710, Aco013282, Aco009153, Aco012257, Aco026620, Aco008399, Aco008831, Aco002351, Aco004963, Aco026430, Aco024039, Aco000153, Aco014390, Aco018396, Aco007194, Aco026904, Aco017482, Aco005230, Aco010719, Aco021172, Aco013274, Aco001553, Aco015864, Aco003863,
Aco030001, Aco000849, Aco018284, Aco030124, Aco030954, Aco018159, Aco012987, Aco003333, Aco018836, Aco017864, Aco003296, Aco004366, Aco012990, Aco018678, Aco025610, Aco015778, Aco002900, Aco020997, Aco025522, Aco029516, Aco025801, Aco019864, Aco004573, Aco007873, Aco025890,
Aco006945, Aco014658, Aco022286, Aco019458, Aco000984, Aco024058, Aco011416, Aco010411, Aco027359, Aco008766, Aco016703, Aco008580, Aco017978, Aco020877, Aco007644, Aco022840, Aco016414, Aco014032, Aco016866, Aco017306, Aco019826, Aco009405, Aco012364, Aco015616, Aco009567,
Aco017737, Aco016597, Aco010414, Aco027815, Aco001918, Aco016864, Aco022869, Aco030956, Aco014512, Aco024263, Aco007915, Aco019767, Aco004548, Aco024262, Aco003341, Aco009345, Aco027807, Aco014934, Aco024814, Aco017858, Aco021068, Aco030288, Aco008047, Aco005144, Aco022634,
Aco007763, Aco019901, Aco017564, Aco018632, Aco024143, Aco030307, Aco017103, Aco006462, Aco024410, Aco011241, Aco016526, Aco031883, Aco029882, Aco008127, Aco015261, Aco014012, Aco013575, Aco019105, Aco011271, Aco012826, Aco014062, Aco006733, Aco029795, Aco026629, Aco007909,
Aco012085, Aco018156, Aco004365, Aco023453, Aco003783, Aco015672, Aco016969, Aco003083, Aco031267, Aco006092, Aco003468, Aco014492, Aco022565, Aco016828, Aco008710, Aco009847, Aco020930, Aco011445, Aco022196, Aco016200, Aco004102, Aco021117, Aco000074, Aco000754, Aco027975,
Aco011806, Aco007072, Aco010781, Aco029098, Aco004556, Aco009664, Aco012059, Aco017025, Aco018095, Aco022654, Aco018706, Aco006849, Aco022514, Aco022777, Aco003855, Aco029586, Aco007370, Aco003987, Aco009138, Aco017391, Aco003909, Aco022072, Aco013289, Aco019529, Aco026919,
Aco008318, Aco019871, Aco017818, Aco003101, Aco004687, Aco013849, Aco008522, Aco010641, Aco028477, Aco025579, Aco008540, Aco030397, Aco013668, Aco001193, Aco000426, Aco031545, Aco016381, Aco006397, Aco024523, Aco002143, Aco008202, Aco009131, Aco002793, Aco000827, Aco013371,
Aco000973, Aco028639, Aco018734, Aco014074, Aco003476, Aco024992, Aco005481, Aco014599, Aco006473, Aco022953, Aco018913, Aco017349, Aco018029, Aco006717, Aco001525, Aco030514, Aco018266, Aco006702, Aco001482, Aco007669, Aco001187, Aco017343, Aco007730, Aco023088, Aco001695,
Aco002203, Aco003824, Aco007950, Aco019199, Aco005595, Aco017452, Aco008453, Aco000232, Aco028243, Aco018178, Aco007610, Aco004218, Aco009968, Aco019035, Aco020942, Aco010933, Aco015407, Aco014312, Aco002777, Aco027261, Aco024034, Aco026788, Aco002370, Aco023222, Aco004378,
Aco012801, Aco030478, Aco026448, Aco026696, Aco011055, Aco015771, Aco011661, Aco000400, Aco031719, Aco018079, Aco012064, Aco004462, Aco015049, Aco009030, Aco006654, Aco013472, Aco003256, Aco024023, Aco017512, Aco027524, Aco009587, Aco018941, Aco013075, Aco025467, Aco006142,
Aco017502, Aco007139, Aco011548, Aco000026, Aco005951, Aco007576, Aco000118, Aco005729, Aco026496, Aco026942, Aco001545, Aco015530, Aco009160, Aco020782, Aco017320, Aco004976, Aco009700, Aco011198, Aco020329, Aco007020, Aco013087, Aco021428, Aco012403, Aco004638, Aco000407,
Aco021299, Aco003737, Aco004694, Aco027482, Aco008952, Aco017576, Aco006538, Aco001906, Aco026877, Aco028523, Aco025392, Aco009471, Aco023343, Aco002842, Aco008681, Aco003385, Aco017617, Aco015830, Aco006288, Aco008272, Aco030422, Aco009134, Aco003677, Aco016144, Aco031133,
Aco022108, Aco029318, Aco026893, Aco022156, Aco011015, Aco003820, Aco007114, Aco015252, Aco006110, Aco021022, Aco002537, Aco014881, Aco018614, Aco024766, Aco017867, Aco027874, Aco001468, Aco017048, Aco000733, Aco022767, Aco000175, Aco017261, Aco018229, Aco000199, Aco025806,
Aco020424, Aco004908, Aco017130, Aco001181, Aco015647, Aco008878, Aco011674, Aco018554, Aco012596, Aco022363, Aco006145, Aco031868, Aco027768, Aco009990, Aco006741, Aco006463, Aco009974, Aco002121, Aco011234, Aco027022, Aco010952, Aco001370, Aco001524, Aco015243, Aco009791,
Aco013726, Aco014161, Aco014477, Aco022810, Aco017573, Aco017935, Aco006224, Aco021774, Aco002896, Aco015291, Aco006628, Aco009137, Aco008219, Aco022655, Aco016606, Aco024257, Aco030264, Aco003315, Aco002949, Aco026591, Aco003436, Aco021265, Aco009775, Aco013250, Aco027810,
Aco008050, Aco015724, Aco022162, Aco001721, Aco002929, Aco010752, Aco015210, Aco026886, Aco003142, Aco009161, Aco006984, Aco019461, Aco005151, Aco005991, Aco010614, Aco015682, Aco005890, Aco017256, Aco013876, Aco018899, Aco006537, Aco015304, Aco014001, Aco013723, Aco028593,
Aco026337, Aco022507, Aco006802, Aco002919, Aco024994, Aco000329, Aco014943, Aco000264, Aco014799, Aco001539, Aco016323, Aco024538, Aco012409, Aco002174, Aco015581, Aco010256, Aco004615, Aco009367, Aco008922, Aco014959, Aco006303, Aco008021, Aco001036, Aco008834, Aco008868,
Aco014956, Aco006123, Aco031727, Aco031750, Aco005704, Aco030341, Aco001031, Aco004560, Aco010113, Aco021980, Aco016241, Aco011501, Aco001604, Aco008534, Aco023811, Aco012750, Aco005724, Aco024544, Aco007798, Aco000382, Aco016072, Aco016708, Aco003235, Aco006348, Aco001959,
Aco002584, Aco017036, Aco007837, Aco021064, Aco009681, Aco028001, Aco009012, Aco011012, Aco006851, Aco008537, Aco008775, Aco031490, Aco010635, Aco005134, Aco025339, Aco011363, Aco029175, Aco020945, Aco002782, Aco013881, Aco028721, Aco020075, Aco012017, Aco008944, Aco013871,
Aco012824, Aco007357, Aco007031, Aco012204, Aco001502, Aco013187, Aco007831, Aco017665, Aco021275, Aco007649, Aco001087, Aco031853, Aco009015, Aco026353, Aco021796, Aco001975, Aco031852, Aco021631, Aco023857, Aco022941, Aco001992, Aco014675, Aco016260, Aco029150, Aco029831,
Aco031815, Aco009690, Aco023106, Aco021528, Aco009068, Aco012012, Aco016746, Aco004713, Aco003151, Aco004108, Aco017817, Aco020102, Aco024911, Aco014208, Aco017991, Aco031135, Aco016952, Aco012531, Aco028068, Aco015338, Aco009337, Aco022928, Aco018606, Aco023009, Aco017175,
Aco013837, Aco002111, Aco004635, Aco003938, Aco005582, Aco013031, Aco019093, Aco005496, Aco021874, Aco006635, Aco004424, Aco006976, Aco021005, Aco026023, Aco002764, Aco010329, Aco022407, Aco013162, Aco007523, Aco009185, Aco007961, Aco030319, Aco000516, Aco008569, Aco024098,
Aco020271, Aco004475, Aco029854, Aco000427, Aco002627, Aco000035, Aco019701, Aco013587, Aco009521, Aco019383, Aco007069, Aco007924, Aco011182, Aco002231, Aco008648, Aco013633, Aco029830, Aco029667, Aco021523, Aco001999, Aco012248, Aco009874, Aco011619, Aco021067, Aco003415,
Aco014988, Aco013017, Aco001873, Aco009295, Aco008556, Aco017359, Aco008483, Aco006685, Aco031864, Aco006457, Aco015005, Aco022749, Aco025367, Aco015038, Aco004055, Aco002219, Aco024461, Aco016848, Aco009724, Aco016094, Aco026841, Aco017531, Aco024886, Aco029091, Aco006250,
Aco003972, Aco013335, Aco006182, Aco015844, Aco021322, Aco002289, Aco017232, Aco005000, Aco002538, Aco013349, Aco025111, Aco022807, Aco003709, Aco027504, Aco027462, Aco000462, Aco011725, Aco027262, Aco012022, Aco021537, Aco007424, Aco016575, Aco010536, Aco030629, Aco010326,
Aco011713, Aco023241, Aco015260, Aco014130, Aco014025, Aco012190, Aco004899, Aco000890, Aco003928, Aco025662, Aco019060, Aco016882, Aco020770, Aco019852, Aco031016, Aco015738, Aco002989, Aco006617, Aco006738, Aco013592, Aco007666, Aco012740, Aco003145, Aco015172, Aco015123,
Aco001429, Aco019785, Aco000672, Aco011258, Aco030323, Aco030674, Aco007038, Aco009333, Aco007266, Aco015840, Aco012438, Aco004722, Aco008660, Aco026681, Aco000010, Aco014628, Aco003826, Aco019168, Aco009714, Aco024353, Aco025784, Aco008960, Aco012192, Aco011296, Aco025646,
Aco030746, Aco014596, Aco016480, Aco004312, Aco015108, Aco022278, Aco006842, Aco008372, Aco002653, Aco016214, Aco006567, Aco006377, Aco001484, Aco027982, Aco016755, Aco012587, Aco002759, Aco025893, Aco012965, Aco008183, Aco017663, Aco011473, Aco005008, Aco029033, Aco015547,
Aco020630, Aco029133, Aco029648, Aco008712, Aco007917, Aco031736, Aco024776, Aco014735, Aco027559, Aco031535, Aco026277, Aco013394, Aco000150, Aco013703, Aco008832, Aco025805, Aco017769, Aco008643, Aco003927, Aco002939, Aco013724, Aco016958, Aco031875, Aco014214, Aco004017,
Aco013014, Aco026962, Aco019209, Aco023434, Aco014231, Aco011430, Aco006171, Aco002525, Aco020766, Aco003624, Aco006336, Aco030175, Aco000158, Aco007471, Aco019792, Aco004503, Aco015777, Aco009506, Aco006062, Aco017145, Aco006934, Aco007583, Aco021779, Aco028691, Aco017506,
Aco019067, Aco029942, Aco018544, Aco026106, Aco013351, Aco000079, Aco023119, Aco014369, Aco018158, Aco011669, Aco014875, Aco006664, Aco021249, Aco025910, Aco014822, Aco021300, Aco021383, Aco003606, Aco029254, Aco030107, Aco006517, Aco008493, Aco005860, Aco013784, Aco023002,
Aco018512, Aco002364, Aco009313, Aco007384, Aco005275, Aco024411, Aco009839, Aco004307, Aco004829, Aco026534, Aco025724, Aco007243, Aco025800, Aco003301, Aco017080, Aco017376, Aco010809, Aco018081, Aco016728, Aco010430, Aco007652, Aco010603, Aco016954, Aco016054, Aco000557,
Aco020633, Aco019605, Aco029848, Aco013728, Aco006764, Aco017066, Aco011279, Aco011449, Aco013563, Aco017010, Aco013640, Aco030466, Aco007195, Aco019386, Aco007674, Aco009029, Aco011864, Aco011360, Aco001362, Aco019563, Aco002457, Aco003152, Aco011621, Aco000576, Aco023872,
Aco025974, Aco012095, Aco003594, Aco019260, Aco006324, Aco002681, Aco007518, Aco013773, Aco018225, Aco021854, Aco024722, Aco021828, Aco002727, Aco022735, Aco020556, Aco007628, Aco003559, Aco012426, Aco003509, Aco003349, Aco014164, Aco023003, Aco016208, Aco014274, Aco006374,
Aco017032, Aco023565, Aco013943, Aco015142, Aco008568, Aco008013, Aco028825, Aco031100, Aco016169, Aco017839, Aco013893, Aco017244, Aco013557, Aco007548, Aco026447, Aco001926, Aco017962, Aco010219, Aco013425, Aco029573, Aco021935, Aco012927, Aco002671, Aco031645, Aco000577,
Aco015690, Aco012599, Aco022759, Aco011813, Aco013829, Aco001889, Aco017015, Aco003383, Aco006834, Aco005926, Aco010012, Aco011974, Aco019284, Aco024853, Aco030411, Aco012468, Aco001186, Aco006427, Aco028674, Aco020339, Aco018696, Aco016411, Aco006177, Aco007322, Aco018208,
Aco011962, Aco006211, Aco014073, Aco028786, Aco013216, Aco004752, Aco003764, Aco017519, Aco009890, Aco001820, Aco008397, Aco012795, Aco021369, Aco013725, Aco020739, Aco030345, Aco025048, Aco028125, Aco024123, Aco006239, Aco014633, Aco010655, Aco013818, Aco024316, Aco016134
